Organism: Gorilla gorilla gorilla. Proteins placed by automatic annotation (unreviewed entries).

Sub-pathway: xanthine from guanine
Step 1 of 1: guanine deaminase (EC 3.5.4.3). Genes: GDA (G3QZN7)
  guanine + H2O + H(+) = xanthine + NH4(+) [RHEA:14665]

Not placed at a step:
Other members. Genes: GDA (A0A2I2ZWV2)

Pathway: guanine degradation (purine metabolism) in Gorilla gorilla gorilla.
